RNA biosynthesis > RNA polymerase II-dependent transcription > transcription co-activation > TAF module shared with SAGA/TFIId complexes
Cardamine hirsuta, MapMan bin assignment (PLAZA 5.0)

Identifier: 15.3.4.1
Parent bin: RNA biosynthesis > RNA polymerase II-dependent transcription > transcription co-activation
Child terms with annotated genes: RNA biosynthesis > RNA polymerase II-dependent transcription > transcription co-activation > TAF module shared with SAGA/TFIId complexes > component TAF5 (1); RNA biosynthesis > RNA polymerase II-dependent transcription > transcription co-activation > TAF module shared with SAGA/TFIId complexes > component TAF6 (2); RNA biosynthesis > RNA polymerase II-dependent transcription > transcription co-activation > TAF module shared with SAGA/TFIId complexes > component TAF9 (1); RNA biosynthesis > RNA polymerase II-dependent transcription > transcription co-activation > TAF module shared with SAGA/TFIId complexes > component TAF10 (1); RNA biosynthesis > RNA polymerase II-dependent transcription > transcription co-activation > TAF module shared with SAGA/TFIId complexes > component TAF12 (2)

RNA biosynthesis > RNA polymerase II-dependent transcription > transcription co-activation > TAF module shared with SAGA/TFIId complexes > component TAF5 (1):
- CARHR188340

RNA biosynthesis > RNA polymerase II-dependent transcription > transcription co-activation > TAF module shared with SAGA/TFIId complexes > component TAF6 (2):
CARHR004360, CARHR046040

RNA biosynthesis > RNA polymerase II-dependent transcription > transcription co-activation > TAF module shared with SAGA/TFIId complexes > component TAF9 (1):
CARHR044490

RNA biosynthesis > RNA polymerase II-dependent transcription > transcription co-activation > TAF module shared with SAGA/TFIId complexes > component TAF10 (1):
- CARHR239610

RNA biosynthesis > RNA polymerase II-dependent transcription > transcription co-activation > TAF module shared with SAGA/TFIId complexes > component TAF12 (2):
- CARHR084570
- CARHR018030
